Carbohydrate-active enzymes of one genome, by CAZy family (locus or protein name [GenBank protein]).
Glycoside Hydrolases (GH) in 35 proteins; GlycosylTransferases (GT) in 17 proteins; Polysaccharide Lyases (PL) in 2 proteins; Carbohydrate Esterases (CE) in 2 proteins; Carbohydrate-Binding Modules (CBM) in 8 proteins

GH1
  OPT59_08440 [WHM78669.1]
  OPT59_04750 (LacG) [WHM80010.1]
  OPT59_06650 [WHM78335.1]
  OPT59_03350 [WHM79748.1]
GH2
  OPT59_07190 (UidA) [WHM78429.1]
  OPT59_08385 [WHM78658.1]
GH3
  OPT59_07155 [WHM78422.1]
GH13
  OPT59_03165 [WHM79712.1]
  OPT59_10855 (TreC) [WHM79109.1]
  OPT59_01770 [WHM79458.1]
  OPT59_09615 [WHM78874.1]
  OPT59_01250 [WHM79364.1]
GH23
  OPT59_05030 [WHM80063.1]
GH25
  OPT59_03520 [WHM79781.1]
GH32
  OPT59_09485 [WHM78849.1]
GH35
  OPT59_03835 [WHM79840.1]
GH38
  OPT59_08460 [WHM78673.1]
GH73
  OPT59_09280 [WHM78813.1]
  OPT59_04510 [WHM79966.1]
  OPT59_04515 [WHM79967.1]
GH77
  OPT59_06515 (MalQ) [WHM78309.1]
GH84
  OPT59_08445 [WHM78670.1]
GH88
  OPT59_03680 [WHM79811.1]
GH92
  OPT59_08425 [WHM78666.1]
GH125
  OPT59_08455 [WHM78672.1]
GH170
  OPT59_06645 [WHM78334.1]
GHnc
  OPT59_09445 [WHM78842.1]
  OPT59_01455 [WHM79405.1]
  OPT59_05130 [WHM80081.1]
  OPT59_10015 [WHM78953.1]
  OPT59_11145 [WHM79164.1]
GT2
  OPT59_04190 [WHM79904.1]
  OPT59_04230 [WHM79912.1]
  OPT59_03130 [WHM79705.1]
  OPT59_04215 [WHM79909.1]
GT4
  OPT59_04185 [WHM79903.1]
  OPT59_03170 [WHM79713.1]
  OPT59_03175 [WHM79714.1]
GT5
  OPT59_04035 (GlgA) [WHM79875.1]
GT28
  OPT59_08015 [WHM78587.1]
GT35
  OPT59_06510 (GlgP) [WHM78308.1]
GT51
  OPT59_08750 (Pbp1A) [WHM78713.1]
  OPT59_00710 (Pbp1B) [WHM79271.1]
  OPT59_10700 (Pbp2A) [WHM79081.1]
GT119
  OPT59_03915 [WHM79852.1]
  OPT59_03555 [WHM79788.1]
GTnc
  OPT59_04225 [WHM79911.1]
  OPT59_04210 [WHM79908.1]
PL12
  OPT59_03660 [WHM79807.1]
CE4
  OPT59_07265 [WHM78444.1]
CE9
  OPT59_08915 (NagA) [WHM78745.1]
CBM34+GH13
  OPT59_06565 [WHM78318.1]
CBM41+CBM41+CBM48+GH13
  OPT59_01255 [WHM79365.1]
CBM41+CBM48+GH13
  OPT59_04015 (PulA) [WHM80210.1]
CBM48+GH13
  OPT59_04020 (GlgB) [WHM79872.1]
CBM50
  OPT59_02670 [WHM79622.1]
CBM70+PL8
  OPT59_03710 [WHM79817.1]

Together, these records describe Streptococcus dysgalactiae subsp. equisimilis UT_120444.